Cobalamine/B12 biosynthesis in Alkalilimnicola ehrlichii MLHE-1

Genome GCF_000014785.1 (Gammaproteobacteria); 10 of 24 orthologous groups present.

- CysG, Uroporphyrinogen-III C-methyltransferase (COG0007; EC 2.1.1.107): MLG_RS06435 (WP_011629006.1, 284 aa), MLG_RS08575 (WP_011629419.1, 481 aa), MLG_RS08710 (WP_011629446.1, 297 aa)
- CobB, Cobyrinic acid a,c-diamide synthase (COG1797; EC 6.3.5.9;EC6.3.5.11): MLG_RS08510 (WP_011629406.1, 472 aa), MLG_RS14225 (WP_011630546.1, 431 aa)
- BtuR, ATP:corrinoid adenosyltransferase (COG2109; EC 2.5.1.17): MLG_RS14230 (WP_041718095.1, 201 aa)
- PduO, Cob(II)alamin adenosyltransferase (COG2096; EC 2.5.1.17): MLG_RS02105 (WP_011628169.1, 189 aa)
- CobQ, Cobyric acid synthase (COG1492; EC 6.3.5.10): MLG_RS14220 (WP_041718094.1, 487 aa)
- CbiB, Cobalamin biosynthesis protein CobD/CbiB (COG1270; EC 6.3.1.10): MLG_RS14250 (WP_011630551.1, 311 aa)
- CobU, Adenosyl cobinamide kinase/adenosyl cobinamide phosphate guanylyltransferase (COG2087; EC 2.7.7.62;EC 2.7.1.156): MLG_RS14280 (WP_011630557.1, 169 aa)
- CobS, Cobalamin synthase CobS (adenosylcobinamide-GDP ribazoletransferase) (COG0368; EC 2.7.8.26): MLG_RS14240 (WP_011630549.1, 257 aa)
- SirB, Sirohydrochlorin ferrochelatase (COG2138; EC 4.99.1.3): MLG_RS03085 (WP_011628347.1, 283 aa)
- CobT, NaMN:DMB phosphoribosyltransferase (COG2038; EC 2.4.2.21): MLG_RS14275 (WP_011630556.1, 345 aa)
Not found in this genome: CobF (COG2243), CobJ (COG1010), CobM (COG2875), CobK (COG2099), CobL (COG2241), CobL (COG2242), CobH (COG2082), CobN (COG1429), CobT2 (COG4547), CobY (COG2266), CbiK (COG4822), CbiG (COG2073), CbiD (COG1903), CbiZ (COG1865)
